CTP biosynthesis via de novo pathway in Bifidobacterium samirii

Class: Pyrimidine metabolism. Proteins placed by automatic annotation (unreviewed entries).

Sub-pathway: UDP from UMP (UMPK route)
Step 1 of 1: UMP kinase (EC 2.7.4.22). Genes: pyrH (D2E24_1589, A0A430FNQ7)
  UMP + ATP = UDP + ADP [RHEA:24400]

Sub-pathway: CTP from UDP
Step 2 of 2: CTP synthase (glutamine hydrolyzing) (EC 6.3.4.2). Genes: pyrG (D2E24_1116, A0A430FU21)
  UTP + L-glutamine + ATP + H2O = CTP + L-glutamate + ADP + phosphate + 2 H(+) [RHEA:26426]
  UTP + NH4(+) + ATP = CTP + ADP + phosphate + 2 H(+) [RHEA:16597]
  L-glutamine + H2O = L-glutamate + NH4(+) [RHEA:15889]
